F775_17299 targets (part 4 of 4)
Aegilops tauschii, PlantRegMap

Method: promoter scan with the factor's binding motif, no further support

Genes with the motif in their promoter, continued:
F775_26200, F775_43054, F775_07683, F775_32087, F775_12180, F775_05700, F775_10324, F775_32678, F775_33083, F775_26242, F775_32620, F775_00827, F775_43832, F775_20927, F775_32442, F775_12771, F775_02282, F775_14138, F775_21447, F775_04917, F775_17148, F775_19457, F775_02755, F775_03302, F775_01724,
F775_05490, F775_12927, F775_04558, F775_31239, F775_03275, F775_15511, F775_15165, F775_22381, F775_11595, F775_42821, F775_22929, F775_02181, F775_14030, F775_17347, F775_31295, F775_09857, F775_23145, F775_03596, F775_09875, F775_21493, F775_44038, F775_29960, F775_07981, F775_43217, F775_13417,
F775_28117, F775_24037, F775_28862, F775_19795, F775_28909, F775_24116, F775_26123, F775_07061, F775_03043, F775_04891, F775_15524, F775_10080, F775_52462, F775_23755, F775_16414, F775_16178, F775_05309, F775_12175, F775_19261, F775_29898, F775_14764, F775_14197, F775_13920, F775_30870, F775_13669,
F775_13946, F775_29453, F775_10227, F775_02934, F775_12094, F775_01267, F775_28112, F775_04566, F775_11389, F775_22729, F775_32130, F775_21072, F775_26650, F775_26954, F775_18303, F775_29061, F775_02833, F775_29975, F775_17090, F775_10373, F775_20094, F775_07875, F775_04957, F775_22674, F775_18809,
F775_30597, F775_09878, F775_03569, F775_10597, EPlATAG00000001112, F775_17708, F775_14483, F775_28121, F775_26424, F775_13224, F775_05893, F775_15884, F775_13447, F775_10215, F775_07993, F775_09173, F775_31539, F775_20374, F775_09860, F775_33156, F775_12452, F775_11031, F775_01057, F775_43397, F775_24753,
F775_14521, F775_22084, F775_13945, F775_27051, F775_10942, F775_25686, F775_13749, F775_03354, F775_02214, F775_31901, F775_04366, F775_18383, F775_21886, F775_01410, F775_21908, F775_33247, F775_14436, F775_18812, F775_00932, F775_22905, F775_32248, F775_28271, F775_11236, F775_26265, F775_05476,
F775_07100, F775_08793, F775_32165, F775_03584, F775_30668, F775_19007, F775_03851, F775_09548, F775_04103, F775_26198, F775_27246, F775_04934, F775_10724, F775_43045, F775_04004, F775_18299, F775_05329, F775_20975, F775_25252, F775_03657, F775_01878, F775_27028, F775_06306, F775_20887, F775_12419,
F775_31349, F775_10058, F775_20827, F775_43275, F775_04335, F775_18643, F775_31153, F775_01922, F775_43337, F775_02737, F775_32312, F775_18130, F775_17762, F775_15468, F775_07315, F775_30195, F775_25312, F775_42827, F775_00476, F775_42511, F775_42463, F775_12215, F775_28347, F775_30971, F775_16553,
F775_31734, F775_26167, F775_12273, F775_13645, F775_42735, F775_28275, F775_10125, F775_00706, F775_26408, F775_29950, F775_16582, F775_23596, F775_25125, F775_05021, EPlATAG00000000241, F775_11043, F775_12013, F775_00155, F775_29228, F775_12709, F775_24964, F775_08704, F775_18256, F775_24646, F775_02512,
F775_08010, F775_27124, F775_29750, F775_09861, F775_09333, F775_27426, F775_13062, F775_06322, F775_09008, F775_07815, F775_11083, F775_32228, F775_16051, F775_16004, F775_11352, F775_00477, F775_16139, F775_22121, F775_25833, F775_15997, F775_30925, F775_08268, F775_20193, F775_29068, F775_08601,
F775_27373, F775_18253, F775_06321, F775_30725, F775_14488, F775_09425, F775_00888, F775_00018, F775_43189, F775_04098, F775_12708, F775_31716, F775_32652, F775_24621, F775_19765, F775_22441, F775_09178, F775_03411, F775_16064, F775_25803, F775_23723, F775_11902, F775_03017, F775_07962, F775_02025,
F775_24427, F775_26172, F775_29555, F775_04662, F775_21292, F775_26454, F775_27647, F775_22817, F775_52602, F775_28637, F775_18683, F775_31436, F775_14795, F775_20603, F775_10271, F775_07854, F775_13618, F775_09508, F775_08422, F775_03416, F775_21483, F775_21739, F775_31484, F775_16560, F775_09538,
F775_28797, F775_03173, F775_15311, F775_15243, F775_05807, F775_07587, F775_08577, F775_06920, F775_42882, F775_03766, F775_10459, F775_13980, F775_08040, F775_28337, F775_08468, F775_06580, F775_52281, F775_19317, F775_29168, F775_31390, F775_17060, F775_52627, F775_42534, F775_14668, F775_09725,
F775_08840, F775_22062, F775_03020, F775_13561, F775_00120, F775_22040, F775_19973, F775_27165, F775_43192, F775_08349, F775_10162, F775_01470, F775_06955, F775_03895, F775_22743, F775_05828, F775_13451, F775_27516, F775_32229, F775_17073, F775_32098, F775_07158, F775_29582, F775_32974, F775_00394,
F775_16799, F775_07836, F775_05566, F775_29896, F775_52694, F775_01506, F775_52370, F775_02657, F775_11075, F775_08253, F775_29029, F775_30800, F775_30325, F775_30464, F775_25094, F775_18232, F775_08981, F775_14784, F775_12565, F775_04872, F775_23366, F775_24397, F775_33078, F775_14335, F775_09667,
F775_26959, F775_43754, F775_03473, F775_07732, F775_18012, EPlATAG00000001995, F775_05130, F775_43589, F775_32920, F775_01409, F775_52518, F775_19410, F775_43304, F775_27629, F775_12318, F775_23200, F775_30520, F775_20985, F775_19471, F775_17584, F775_11915, F775_18628, F775_11926, F775_18319, F775_30198,
F775_25695, F775_43814, F775_01601, F775_17631, F775_07561, F775_17710, F775_52289, EPlATAG00000000625, F775_12271, F775_01769, F775_17730, F775_24888, F775_20184, F775_43970, F775_19051, F775_07033, F775_09232, F775_23216, F775_08872, F775_23278, F775_30383, F775_04205, F775_04053, F775_26912, F775_21530,
F775_22165, F775_23707, F775_31275, F775_08407, F775_11007, F775_02577, F775_31083, F775_29296, F775_08507, F775_18565, F775_27561, F775_30272, F775_07653, F775_03998, F775_52187, F775_14013, F775_04470, F775_24821, F775_29667, F775_25956, EPlATAG00000000961, F775_23993, F775_26016, F775_31907, F775_44048,
F775_19179, F775_43471, F775_52690, F775_28152, F775_13907, F775_07010, F775_08077, F775_21533, F775_26517, F775_43226, F775_18286, F775_03842, F775_29101, F775_30427, F775_31387, F775_12063, F775_14250, F775_06833, F775_01806, F775_22736, F775_11392, F775_32212, F775_13011, F775_09291, F775_14771,
F775_02907, F775_13526, F775_15880, F775_27466, F775_30245, F775_01050, F775_08609, F775_28128, F775_10249, F775_44102, F775_24248, F775_52267, F775_10472, F775_08092, F775_26618, F775_23959, F775_12539, F775_01773, F775_01666, F775_26331, F775_18759, F775_03133, F775_42548, F775_06663, F775_05913,
F775_05901, F775_27341, F775_26929, F775_06511, F775_27961, F775_32638, F775_31326, F775_17829, F775_30883, F775_30825, F775_03176, F775_28227, F775_03030, EPlATAG00000002190, F775_12333, F775_18169, F775_01971, F775_01294, F775_28552, F775_30878, F775_24191, F775_30200, F775_04716, F775_42338, F775_28756,
F775_13720, F775_28038, F775_27421, F775_31439, F775_30676, F775_05010, F775_29534, F775_15743, F775_09780, F775_13657, F775_21891, F775_05384, F775_31763, F775_17496, F775_25098, F775_31899, F775_02935, F775_31660, F775_30951, F775_13185, F775_00689, F775_44021, F775_27127, F775_07642, F775_18102,
F775_11796, F775_04730, F775_01952, F775_21579, F775_52199, F775_17602, F775_01846, F775_28588, F775_08936, F775_15821, F775_31714, F775_18546, F775_25176, F775_26385, F775_02998, F775_24457, F775_17233, F775_10263, F775_09457, F775_00119, F775_26831, F775_00323, F775_14747, F775_13261, F775_09952,
F775_32842, F775_01730, F775_26310, F775_19950, F775_03715, F775_32315, F775_21036, F775_24592, F775_24361, F775_13925, F775_21150, F775_52416, F775_31300, F775_31925, F775_26166, F775_19599, F775_04863, F775_30699, F775_32020, F775_26905, F775_15324, F775_30409, F775_25959, F775_26828, F775_16575,
F775_27887, F775_30835, F775_16645, F775_24312, F775_14217, F775_32327, F775_26671, F775_06575, F775_16006, F775_32939, F775_32207, F775_33198, F775_08099, F775_09869, F775_08802, F775_32428, F775_08364, F775_32178, F775_30782, F775_23497, F775_11145, F775_00740, F775_07156, F775_30958, F775_26595,
F775_29794, F775_04264, F775_26677, F775_14108, F775_21425, F775_18164, F775_18804, F775_20098, F775_03977, F775_01511, F775_43857, F775_19964, F775_24548, F775_06374, F775_11566, F775_13265, F775_15912, F775_18044, F775_30310, F775_16898, F775_16251, F775_44069, F775_03975, F775_14172, F775_16335,
F775_26356, F775_18424, F775_03440, EPlATAG00000002039, F775_17024, F775_52224, F775_30456, F775_18914, F775_42435, F775_33212, F775_02679, F775_30455, F775_29581, F775_16179, F775_14490, F775_02306, F775_05285, F775_18041, F775_09404, F775_23223, F775_31367, F775_08692, F775_26981, F775_11067, F775_10616,
F775_43350, F775_26637, F775_27878, EPlATAG00000002753, F775_27031, F775_52256, F775_01450, F775_25001, F775_28505, F775_43595, F775_06400, F775_24451, F775_11580, F775_14253, F775_08531, F775_04770, F775_14840, F775_31671, F775_21524, F775_28132, F775_43913, F775_12744, F775_43160, F775_16942, F775_10139,
F775_43013, F775_32871, F775_28122, F775_08773, F775_29621, F775_30152, F775_00767, F775_31446, F775_52368, F775_18403, F775_08558, F775_02922, F775_02303, F775_03583, F775_42447, F775_07991, F775_05107, F775_28582, F775_43928, F775_27016, F775_30732, F775_42483, F775_09273, F775_43112, F775_42439,
F775_15278, F775_26801, F775_10717, F775_13713, F775_02573, F775_08278, F775_31455, F775_25840, F775_28033, F775_21310, F775_26191, F775_06631, F775_42933, EPlATAG00000001675, F775_23510, F775_29952, F775_03219, F775_27173, F775_09765, F775_31444, F775_32058, F775_06224, F775_01139, F775_30646, F775_19306,
F775_43794, F775_07725, F775_09153, F775_29256, F775_28627, F775_30998, F775_05038, F775_20664, F775_18247, F775_26280, F775_23724, F775_13319, F775_42829, F775_08620, F775_24944, F775_21228, F775_12351, F775_00150, F775_26087, F775_29469, F775_27333, F775_27235, F775_14563, F775_43611, F775_26510,
F775_22086, F775_04012, F775_27618, F775_10266, F775_30166, F775_20712, F775_44045, F775_42620, F775_26025, F775_13665, F775_24010, F775_32601, F775_12879, F775_25700, F775_12477, F775_05265, F775_27318, F775_28164, F775_04850, F775_05695, F775_42262, F775_03872, F775_07058, F775_43929, F775_31729,
F775_07024, F775_05318, F775_16107, F775_21096, F775_10350, F775_15388, F775_05747, F775_02524, F775_24437, F775_25559, F775_17720, F775_31834, F775_10000, F775_22617, F775_43600, F775_04034, F775_32712, F775_32636, F775_28109, F775_10696, F775_01003, F775_19915, F775_07366, F775_02219, F775_22970,
F775_21836, F775_11515, F775_21225, F775_09304, F775_16962, F775_06242, F775_43942, F775_08836, F775_29039, F775_30711, F775_10534, F775_32581, F775_02638, F775_02227, F775_28462, F775_52410, F775_28362, F775_12132, F775_15674, F775_02876, EPlATAG00000002342, F775_03282, F775_32092, F775_20044, F775_25752,
F775_17868, F775_07586, F775_03599, F775_43573, F775_42267, F775_26673, F775_29069, F775_00585, F775_20754, F775_11423, F775_16101, F775_04598, F775_27841, F775_16243, F775_03037, F775_17425, F775_02479, F775_23248, F775_07053, F775_09313, F775_26821, F775_42319, F775_28412, F775_09202, F775_03897,
F775_20645, F775_19183, F775_28827, F775_23697, F775_52196, F775_17908, F775_09018, F775_23623, F775_15832, F775_19381, F775_19023, F775_06421, F775_14787, F775_03507, F775_09946, F775_09485, F775_31151, F775_11959, F775_08309, F775_05104, F775_42512, F775_04192, F775_09577, F775_52459, F775_07250,
F775_20843, F775_16378, F775_26115, F775_05997, F775_03749, F775_30817, F775_24967, F775_11575, F775_28306, F775_29899, F775_23330, F775_30357, F775_01253, F775_04546, F775_25439, F775_20769, F775_03791, F775_19577, F775_14969, F775_32823, F775_02307, F775_20204, F775_32494, F775_30381, EPlATAG00000000095,
F775_06132, F775_29869, EPlATAG00000001323, F775_22300, F775_43075, F775_05874, F775_05764, F775_01926, F775_42704, F775_16111, F775_17442, EPlATAG00000000862, F775_22117, F775_11243, F775_05392, F775_04111, F775_22115, F775_14040, EPlATAG00000001722, EPlATAG00000002786, F775_08395, F775_21509, F775_20328, F775_00153, F775_07094,
F775_52075, F775_29905, F775_01764, F775_32660, F775_32279, F775_01144, F775_32006, F775_06007, F775_31009, F775_22931, F775_01991, F775_05928, F775_01941, F775_29144, F775_19747, F775_24629, F775_19417, F775_18983, F775_27912, F775_06832, F775_43319, F775_26368, F775_31719, F775_00136, F775_01216,
F775_25854, F775_42662, F775_08375, F775_27108, F775_44004, F775_24563, F775_06237, F775_05506, F775_18972, F775_19870, F775_01446, F775_25262, F775_31808, F775_27727, F775_06996, F775_12635, F775_00472, F775_04522, F775_08958, F775_18050, F775_30997, F775_00773, F775_07048, F775_18257, F775_42583,
F775_30851, F775_24733, F775_25749, F775_10996, F775_26282, F775_04469, F775_08571, F775_02469, F775_19636, F775_28141, F775_03618, F775_07923, F775_05483, F775_11239, F775_10242, F775_43718, F775_21137, F775_14271, F775_32300, F775_29758, F775_25509, F775_20266, F775_11396, F775_16818, F775_04541,
F775_29034, F775_43309, F775_08875, F775_23897, F775_24995, F775_18944, F775_29578, F775_18713, F775_29003, F775_31405, F775_14142, F775_32787, F775_30700, EPlATAG00000003001, F775_11711, F775_27748, F775_21465, F775_22092, F775_11695, F775_43368, F775_22767, F775_03412, F775_13438, F775_01928, F775_09118,
F775_24782, F775_05213, F775_00201, F775_32153, F775_05535, F775_29325, F775_00113, F775_28561, F775_00034, F775_25644, F775_30933, F775_18873, F775_29567, F775_32441, F775_30670, F775_15386, F775_16706, F775_43041, F775_07588, F775_21198, F775_13605, F775_31599, F775_12819, F775_10710, F775_08061,
F775_28654, F775_21054, F775_18876, F775_43154, F775_24601, F775_09509, F775_00435, F775_23915, F775_27873, F775_25929, F775_25489, F775_02016, F775_07762, F775_02370, F775_31056, F775_23769, F775_52238, F775_08974, F775_00847, F775_21966, F775_26555, F775_11600, F775_17140, F775_52531, F775_08967,
F775_28230, F775_16171, F775_29070, F775_52307, F775_06793, F775_07943, F775_03491, F775_22243, F775_25315, F775_28303, F775_43554, F775_14640, F775_02823, F775_42482, F775_03921, F775_22942, F775_10084, F775_08524, F775_32869, F775_42296, F775_04969, F775_06399, F775_18362, F775_09979, F775_08646,
F775_20165, F775_04043, F775_09066, F775_24622, F775_43458, F775_27596, F775_09691, F775_05588, F775_42600, F775_42325, F775_07313, F775_11484, F775_17645, F775_08819, F775_27342, F775_31047, F775_06983, F775_31973, F775_32546, EPlATAG00000000127, F775_30438, F775_52112, F775_02366, F775_23344, F775_19185,
F775_27722, F775_26805, F775_12584, F775_07880, F775_20637, F775_23111, F775_04685, F775_13307, F775_31250, F775_31738, F775_17791, F775_00449, F775_25717, F775_27098, F775_18848, F775_29493, F775_28394, F775_19036, F775_27820, F775_25314, F775_42310, F775_20049, F775_03578, F775_01665, F775_15692,
F775_18058, F775_00751, F775_04449, F775_33221, F775_10087, F775_06641, F775_23380, F775_10691, F775_05253, F775_09631, F775_15532, F775_13835, F775_29762, F775_26534, F775_12230, F775_10187, F775_32237, F775_32291, F775_03113, F775_26102, F775_30671, F775_25319, F775_21571, F775_15003, F775_29388,
F775_27529, F775_23282, F775_27806, F775_27775, F775_03247, F775_08416, F775_14085, F775_31859, F775_22603, F775_14276, F775_52160, F775_26697, F775_01392, F775_11647, F775_24145, F775_32710, F775_18161, F775_08997, F775_29140, F775_14256, F775_22991, F775_13164, F775_24741, F775_18890, F775_30140,
F775_23752, F775_28449, EPlATAG00000001685, F775_24169, F775_43079, F775_09109, F775_18492, F775_43243, F775_31011, F775_20203, F775_52633, F775_52650, F775_16027, F775_30369, F775_27402, F775_00243, F775_43954, F775_05030, F775_32555, F775_18734, F775_25592, F775_29565, F775_06849, F775_30221, F775_03069,
F775_14252, F775_25949, F775_20127, F775_20461, F775_27587, F775_06039, F775_11142, F775_22149, F775_09814, F775_06966, F775_43677, F775_05514, F775_00859, F775_01419, F775_28568, F775_24982, F775_05365, F775_30693, F775_31049, F775_06148, F775_26338, F775_03907, F775_06194, F775_14504, F775_32119,
F775_25585, F775_31910, F775_03208, F775_52688, F775_08409, F775_28142, F775_20867, F775_10792, F775_29641, F775_20431, F775_52404, F775_27540, F775_04501, F775_11252, F775_11516, F775_19439, F775_32340, F775_20659, F775_26275, F775_32832, F775_31552, F775_27259, F775_16537, F775_06597, F775_20811,
F775_43272, F775_03466, F775_27000, F775_04465, F775_10569, F775_07973, F775_13147, F775_23891, F775_52533, F775_16708, F775_26665, F775_13846, F775_16144, F775_12868, F775_06102, F775_24948, F775_26277, F775_18123, F775_23309, F775_20774, F775_43532, F775_24643, F775_18624, F775_25292, F775_21953,
F775_11439, F775_27141, EPlATAG00000001916, F775_06901, F775_17892, F775_06486, F775_07672, F775_27411, F775_08928, F775_44000, F775_05470, F775_32870, F775_27926, F775_27420, F775_09635, F775_02986, F775_28740, EPlATAG00000001055, F775_31500, F775_33193, F775_13100, F775_15883, F775_11229, F775_05375, F775_15313,
F775_18224, F775_13183, F775_29266, F775_43762, F775_20267, F775_19566, F775_00846, F775_16423, F775_42769, F775_09248, F775_29803, F775_20421, F775_09072, F775_06375, F775_00791, F775_33227, F775_04972, F775_27735, F775_43438, F775_03074, F775_18048, F775_12177, F775_01025, F775_31461, F775_00972,
F775_30257, F775_02224, F775_21034, F775_52470, F775_26438, F775_28312, F775_52095, F775_06091, EPlATAG00000002502, F775_10057, F775_31955, F775_29929, F775_00920, F775_24418, F775_28409, F775_15292, F775_16067, F775_05029, F775_52300, F775_32109, F775_31519, F775_16370, F775_11188, F775_09284, F775_25730,
F775_01116, F775_22211, F775_12482, F775_24241, F775_19690, F775_10240, F775_15275, F775_06707, F775_22382, F775_16793, F775_31384, F775_04874, F775_20296, F775_11438, F775_26035, F775_28906, F775_02809, F775_29274, F775_20718, F775_16235, F775_27634, F775_10448, F775_02174, F775_16056, F775_06181,
F775_28977, F775_04562, F775_05251, F775_04793, F775_07088, F775_02190, F775_13987, F775_02317, F775_11520, F775_26072, F775_16031, F775_13158, F775_17218, F775_04242, F775_06072, F775_33162, F775_29477, F775_00686, F775_03532, F775_10274, F775_06159, F775_13495, F775_09808, F775_08817, F775_11914,
F775_26062, F775_10059, F775_22900, F775_19208, F775_05170, F775_18638, F775_30032, F775_20420, F775_04477, F775_52435, F775_18248, F775_19572, F775_26709, F775_23349, F775_26591, F775_31864, F775_05983, F775_22251, F775_04301, F775_06968, F775_26303, F775_10277, F775_29409, F775_24530, F775_12981,
F775_00628, F775_42667, F775_05608, F775_16684, F775_32447, F775_11739, F775_52258, F775_16951, F775_00115, F775_21497, F775_16391, F775_09438, F775_04418, F775_05597, F775_17886, F775_02204, F775_24480, F775_06060, F775_32910, F775_30324, F775_08504, F775_17588, F775_07407, F775_29923, F775_31501,
F775_25537, F775_11345, EPlATAG00000000089, F775_28584, F775_22124, F775_28180, F775_22611, F775_01582, F775_07115, F775_15385, F775_23299, F775_23027, F775_30562, F775_12373, F775_28895, F775_02908, F775_23513, F775_18945, F775_43650, F775_03475, F775_17087, F775_06982, F775_18680, F775_04298, F775_27970,
F775_11187, F775_08054, F775_16959, F775_19012, F775_14071, F775_04744, F775_03428, F775_11883, F775_11208, F775_32647, F775_15128, F775_15629, F775_27893, F775_01245, F775_23573, F775_14334, F775_20526, F775_52685, F775_05139, F775_23806, F775_20378, F775_14794, F775_01939, F775_08797, F775_14430,
F775_17963, F775_02031, F775_13795, F775_26622, F775_07049, F775_28407, F775_07424, F775_06204, F775_15552, F775_11253, F775_43090, F775_00864, F775_14719, F775_09626, F775_52547, F775_24837, F775_03290, F775_07449, EPlATAG00000003017, F775_21336, EPlATAG00000000753, F775_09697, F775_26615, F775_16724, F775_08611,
F775_29876, F775_13010, F775_12455, F775_27012, F775_06199, F775_19005, F775_02196, F775_10499, F775_30322, F775_30972, F775_01605, EPlATAG00000001678, F775_52454, F775_14180, F775_32179, F775_01749, F775_32642, F775_21926, F775_07835, F775_31318, F775_02062, F775_09498, F775_12110, F775_16772, F775_18114,
F775_29550, F775_43727, F775_31437, F775_01021, F775_07909, F775_29461, F775_42905, F775_06973, F775_15159, F775_20319, F775_12142, F775_32672, F775_23077, F775_19780, F775_22916, F775_29383, F775_30202, F775_21488, F775_42760, F775_31940, F775_27703, F775_52661, F775_27344, F775_26519, EPlATAG00000002769,
F775_29940, F775_29478, F775_27526, F775_02153, F775_06335, F775_04180, F775_15195, F775_26570, F775_42528, F775_29347, F775_20918, F775_20154, F775_01199, F775_18805, F775_17202, F775_31549, F775_10676, F775_08197, F775_26110, F775_20288, F775_07525, F775_00520, F775_30588, F775_00427, F775_27627,
F775_16016, F775_03386, F775_18179, F775_12608, F775_19635, F775_33170, F775_43255, F775_42371, F775_18178, F775_26118, F775_22667, F775_11154, F775_07017, F775_29233, F775_18647, EPlATAG00000002846, F775_30595, F775_32121, F775_22918, F775_28192, F775_01403, F775_17103, F775_24840, F775_05149, F775_23792,
F775_26090, F775_24114, F775_24280, F775_10141, F775_27982, F775_18076, F775_12601, F775_08021, F775_10039, F775_29224, F775_43158, F775_06437, F775_30125, F775_20477, F775_01168, F775_42458, F775_32081, F775_31234, F775_17263, EPlATAG00000002448, F775_42909, F775_27802, F775_15306, F775_10401, F775_10241,
F775_17907, F775_00286, F775_03677, F775_25823, F775_23236, F775_31594, F775_14192, F775_09540, F775_33136, F775_12796, F775_19789, F775_04108, F775_30341, F775_17472, F775_31413, F775_27917, F775_28841, F775_31019, F775_23798, F775_04588, F775_06674, F775_05552, F775_10928, F775_31806, F775_23452,
F775_31892, F775_16535, F775_32033, F775_33150, F775_30055, F775_19821, F775_43482, F775_05281, F775_01964, F775_25290, F775_42637, F775_08886, F775_31644, F775_22061, F775_02871, F775_52577, F775_32815, F775_11999, F775_26095, F775_21118, F775_15224, F775_14158, F775_06613, F775_21322, F775_33220,
F775_21636, F775_32804, F775_33115, F775_27936, F775_06056, F775_02713, F775_02900, F775_05450, F775_15680, F775_30640, F775_30471, F775_13793, F775_21165, F775_29689, F775_04979, F775_02898, F775_14056, F775_24279, F775_30553, F775_25287, F775_20257, F775_24742, F775_02164, F775_05498, F775_07829,
F775_30374, F775_15179, F775_43774, F775_26180, F775_01844, F775_04161, F775_32253, F775_12070, F775_02525, F775_19760, F775_52616, F775_08208, F775_19187, F775_21163, EPlATAG00000001398, F775_16469, EPlATAG00000002050, F775_05009, F775_09063, F775_52559, F775_27320, F775_31832, EPlATAG00000001173, F775_29203, F775_07892,
F775_28433, F775_31174, F775_03566, F775_24099, F775_42648, F775_28259, F775_32050, F775_17895, F775_30037, F775_10859, F775_26369, F775_18984, F775_12917, F775_12183, F775_17581, F775_14358, F775_11038, F775_07376, F775_31971, F775_07084, F775_19144, F775_16456, F775_19454, F775_13764, F775_09227,
F775_27648, F775_15787, F775_02643, F775_23109, F775_52638, F775_04550, F775_05669, F775_24212, F775_25075, F775_12921, F775_20006, F775_19111, F775_08299, F775_43599, EPlATAG00000001517, F775_01039, F775_04494, F775_29669, F775_43246, F775_08637, F775_10743, F775_05071, F775_20669, F775_17693, F775_12042,
F775_11319, F775_24560, F775_09033, F775_14917, F775_11869, F775_52101, F775_26003, F775_30011, F775_31425, F775_20258, F775_05684, F775_25288, F775_23386, F775_43648, F775_06558, F775_01643, F775_16934, F775_30855, F775_06034, F775_05291, F775_06100, F775_43363, F775_22791, F775_17291, F775_15840,
EPlATAG00000003015, F775_13299, F775_04945, F775_43095, F775_29996, F775_08513, F775_05267, F775_29462, F775_08546, F775_06721, F775_10452, F775_52581, F775_29520, F775_28878, F775_27895, F775_05133, F775_01045, F775_32751, F775_22496, F775_01459, F775_06639, F775_25427, F775_06743, F775_12893, F775_33257,
F775_43053, F775_17410, F775_23964, F775_23922, F775_04208, F775_12314, F775_20462, F775_31902, F775_11105, F775_14455, F775_16711, F775_28547, F775_17304, F775_08923, F775_02060, F775_03676, F775_23106, F775_27316, F775_16634, F775_11737, F775_01444, F775_08394, F775_25270, F775_06016, F775_06418,
F775_26635, F775_29111, F775_07509, F775_23914, F775_43388, F775_30104, F775_43714, F775_10515, F775_18063, F775_12559, F775_32958, F775_11040, F775_43362, F775_09188, F775_27817, F775_02172, F775_08359, F775_21744, F775_43610, F775_24154, F775_11434, F775_00159, F775_12385, F775_30375, F775_24403,
F775_08956, F775_52576, F775_19511, F775_42764, F775_28855, F775_05994, F775_11589, F775_19732, F775_21800, F775_10381, F775_11916, F775_10025, F775_09331, F775_07389, F775_20232, F775_02599, F775_25620, F775_25203, F775_23449, F775_19072, F775_19202, F775_29002, F775_12864, F775_30563, F775_18030,
F775_20654, F775_14559, F775_29505, F775_15826, F775_29258, F775_30366, F775_02983, F775_19062, F775_13643, F775_52670, F775_27890, F775_20276, F775_20261, F775_11646, F775_07521, F775_23878, F775_06541, F775_24370, F775_20636, F775_29084, F775_23704, F775_20717, F775_29330, F775_22385, F775_31704,
F775_13268, F775_43767, F775_02328, F775_31086, F775_05847, F775_13144, EPlATAG00000000142, F775_25656, F775_16009, F775_09212, F775_03487, F775_28815, F775_25806, F775_25508, F775_30232, F775_02564, F775_06610, F775_27091, F775_22734, F775_33065, F775_05501, F775_31623, F775_20634, F775_27819, F775_18583,
F775_26508, F775_17337, F775_08807, F775_32955, F775_03691, F775_31597, F775_04067, F775_19590, F775_16958, F775_31776, F775_27302, F775_16083, F775_20469, F775_07223, F775_43296, F775_22359, F775_03697, F775_21547, F775_32607, F775_23154, F775_05079, F775_02592, F775_06275, F775_28757, F775_12865,
F775_23129, F775_27479, F775_44010, F775_23934, F775_26914, F775_26401, F775_08361, F775_19816, F775_08497, F775_31255, F775_01201, F775_01015, F775_14469, F775_04798, F775_19905, F775_24626, F775_15676, F775_02653, F775_31831, F775_19315, F775_17155, F775_09596, F775_17653, F775_00874
